Pathway: Sulfur relay system - Acidiphilium cryptum
KEGG pathway acr04122
Organism: Acidiphilium cryptum (Prokaryotes > Bacteria > Alphaproteobacteria > Acidiphilium)
The steps and any description are KEGG's general ones. This genome's genes are matched to them by orthology.
Class: Genetic Information Processing > Folding, sorting and degradation

Interactions and regulation (reference wiring, genes placed by orthology)
Key: -> activation, -| inhibition, => induced expression, =| repressed expression, --- binding, -+- dissociation, ..> indirect effect, -/- lost interaction, ... state change.
Acry_1766 [iscS] -> Acry_0500 [TST]/Acry_2263 [TST]/Acry_0346 [TST]
Acry_1766 [iscS] -> Acry_1201 [tusA]
Acry_1828 [moaD] --- Acry_2171 [moeB]
Acry_1828 [moaD] -> Acry_1829 [MOCS2B]
Acry_1766 [iscS] -> Acry_2171 [moeB]

Genes
Acry_1766: aminotransferase, class V [K04487; EC 2.8.1.7]
Acry_0500: Rhodanese domain protein [K01011; EC 2.8.1.1, 2.8.1.2]
Acry_2263: Rhodanese domain protein [K01011; EC 2.8.1.1, 2.8.1.2]
Acry_0346: Rhodanese domain protein [K01011; EC 2.8.1.1, 2.8.1.2]
Acry_1201: SirA family protein [K04085; EC 2.8.1.-]
Acry_1764: tRNA (5-methylaminomethyl-2-thiouridylate)-methyltransferase [K00566; EC 2.8.1.13]
Acry_1829: molybdopterin synthase subunit MoaE [K03635; EC 2.8.1.12]
Acry_1605: GTP cyclohydrolase subunit MoaA [K03639; EC 4.1.99.22]
Acry_1828: molybdopterin synthase subunit MoaD [K03636]
Acry_2171: UBA/THIF-type NAD/FAD binding protein [K21029; EC 2.7.7.80]
Acry_1231: GTP cyclohydrolase subunit MoaC [K03637; EC 4.6.1.17]
Acry_2805: molybdenum cofactor biosynthesis protein B [K03638; EC 2.7.7.75]
Acry_0963: thiamine biosynthesis protein ThiS [K03154]
